Type IV secretion system in Virgibacillus halodenitrificans Bac324

Genome GCF_003667805.1 (Bacilli); 4 of 18 orthologous groups present.

- VirB4, Type IV secretion system ATPase VirB4 (COG3451): D9778_RS20955 (WP_121616752.1, 702 aa)
- VirB6, Type IV secretion/DNA transfer system core protein VirB6, VirB6//TrbL family (COG3704): D9778_RS20950 (WP_121616751.1, 1398 aa)
- VirD4, Type IV secretion/DNA transfer system ATPase VirD4/TraG/TraD (COG3505): D9778_RS21175 (WP_240456744.1, 1099 aa)
- TraF, Type IV secretion/DNA transfer system protease TraF (COG4959): D9778_RS20280 (WP_121616621.1, 58 aa)
Not found in this genome: VirB1 (COG6031), VirB2 (COG3838), VirB3 (COG3702), VirB5 (COG6032), VirB7 (COG6033), VirB8 (COG3736), VirB9 (COG3504), VirB10 (COG2948), VirB11 (COG0630), VirD2 (COG3843), VirJ (COG3946), TrbD (COG5268), TrbF (COG3701), TrbL (COG3846)
